# Solyc02g077840.1 targets

Organism: Solanum lycopersicum
Source: PlantRegMap
Method: promoter motif matches that lie in conserved elements or pass the FunTFBS conservation filter

Targets with a functional binding site (FunTFBS) (82):
Solyc08g015750.1, Solyc12g098400.1, Solyc11g040030.1, Solyc04g008580.2, Solyc03g120090.1, Solyc12g010760.1, Solyc01g034140.1, Solyc01g086690.2, CMT2, Solyc06g072890.1, Solyc09g075990.2, Solyc10g078470.1, Solyc10g079500.1, Solyc10g054040.1, Solyc07g006070.1, Solyc03g121870.2, Solyc02g084680.2, Solyc11g065750.1, Solyc10g005930.1, Solyc08g006700.2, Solyc12g099560.1, Solyc11g005280.1, Solyc03g115580.2, Dof22, Solyc10g084640.1,
Solyc08g082200.2, Solyc09g092070.2, Solyc00g013150.1, Solyc05g014760.2, Solyc10g047300.1, Solyc00g025530.1, TOP6A, Solyc02g092900.1, Solyc04g079850.1, Solyc05g056150.2, AS1, Solyc00g113730.1, Solyc11g065260.1, Solyc03g119570.1, Solyc12g089290.1, Solyc12g009160.1, Solyc07g065470.2, Solyc10g084350.1, Solyc07g064230.2, Solyc06g071350.2, Solyc12g035830.1, Solyc05g023620.1, Solyc10g054320.1, Solyc10g085190.1, Solyc04g080970.2,
Solyc04g080130.2, Solyc03g121260.2, Solyc03g032000.2, Solyc11g066620.1, Solyc02g062400.2, Solyc08g044230.1, Solyc01g009450.2, Solyc03g110910.2, Solyc03g083940.1, Solyc11g032110.1, Solyc01g110990.2, Solyc02g085840.2, Solyc02g081160.2, Solyc01g091000.2, Solyc06g005670.2, Solyc01g110960.2, Solyc07g054730.1, Solyc00g050020.1, Solyc01g005840.2, Solyc09g009840.1, Solyc06g073980.2, Solyc07g042970.2, Solyc10g084360.1, Solyc03g083640.1, Solyc07g053580.1,
Solyc01g007760.2, Solyc03g007120.2, Solyc08g062910.2, Solyc12g088020.1, Solyc00g025520.1, Solyc01g016910.1, Solyc09g018000.1

Targets with a motif in a conserved element (688):
ABCF6, ABCG43, ABCG60, AMT1-1, APX6, ARF2B, ats1, CAB12, CHRD, CIPK6, csn5, CTR1, ERF-F4, FKBP43, GAL83, GAME3, GGH3, GGPS, GID2, GRAS10, IMPCHase, MAPKKKe, MBF1, MED6, MKK2,
MSH1, nad6, ODC, PDH, PT4, PURA, RAV2, SAP10, Solyc00g007080.2, Solyc00g009040.2, Solyc00g009090.2, Solyc00g011140.1, Solyc00g011150.1, Solyc00g011160.1, Solyc00g013130.2, Solyc00g014810.1, Solyc00g014820.2, Solyc00g014850.1, Solyc00g019730.1, Solyc00g020000.1, Solyc00g026860.1, Solyc00g031040.1, Solyc00g041200.1, Solyc00g112810.1, Solyc00g118690.1,
Solyc00g125980.1, Solyc00g126010.1, Solyc00g164580.1, Solyc00g164680.1, Solyc00g201060.1, Solyc00g207960.1, Solyc00g244290.1, Solyc00g318130.1, Solyc01g006720.2, Solyc01g006780.2, Solyc01g006820.2, Solyc01g007610.2, Solyc01g007620.2, Solyc01g007680.1, Solyc01g007770.2, Solyc01g008020.2, Solyc01g008190.2, Solyc01g008280.2, Solyc01g009100.2, Solyc01g009850.2, Solyc01g010440.2, Solyc01g010570.2, Solyc01g010950.2, Solyc01g017310.1, Solyc01g017320.1,
Solyc01g017510.1, Solyc01g058590.1, Solyc01g065780.1, Solyc01g065790.1, Solyc01g066940.2, Solyc01g073740.2, Solyc01g079680.2, Solyc01g080470.2, Solyc01g087020.2, Solyc01g087230.2, Solyc01g087720.2, Solyc01g087890.2, Solyc01g087930.1, Solyc01g088700.2, Solyc01g088820.2, Solyc01g090150.1, Solyc01g090500.2, Solyc01g090680.2, Solyc01g091510.2, Solyc01g091580.2, Solyc01g094800.2, Solyc01g095130.2, Solyc01g095890.2, Solyc01g096290.2, Solyc01g096830.2,
Solyc01g096870.2, Solyc01g097730.2, Solyc01g099220.2, Solyc01g099800.2, Solyc01g100260.2, Solyc01g100660.2, Solyc01g103200.2, Solyc01g104490.2, Solyc01g104900.2, Solyc01g105520.2, Solyc01g107410.2, Solyc01g107460.2, Solyc01g107580.2, Solyc01g107870.2, Solyc01g109280.2, Solyc01g111590.2, Solyc01g111780.2, Solyc02g014130.1, Solyc02g021440.2, Solyc02g037500.1, Solyc02g038690.1, Solyc02g062270.2, Solyc02g062720.2, Solyc02g062910.1, Solyc02g063320.2,
Solyc02g063350.1, Solyc02g064660.1, Solyc02g064670.1, Solyc02g067670.2, Solyc02g067820.2, Solyc02g069160.2, Solyc02g069790.2, Solyc02g070300.2, Solyc02g070690.1, Solyc02g072080.1, Solyc02g072530.1, Solyc02g077730.2, Solyc02g077780.2, Solyc02g078230.1, Solyc02g079360.1, Solyc02g079370.2, Solyc02g079390.2, Solyc02g080640.2, Solyc02g081210.2, Solyc02g081280.1, Solyc02g082500.1, Solyc02g083410.2, Solyc02g083430.1, Solyc02g083800.2, Solyc02g083850.2,
Solyc02g083910.2, Solyc02g083940.2, Solyc02g085210.1, Solyc02g085310.2, Solyc02g085320.1, Solyc02g085540.1, Solyc02g085850.1, Solyc02g085860.2, Solyc02g086440.2, Solyc02g087260.1, Solyc02g087710.2, Solyc02g087720.1, Solyc02g088350.2, Solyc02g088660.2, Solyc02g089070.2, Solyc02g089100.2, Solyc02g089780.2, Solyc02g090570.2, Solyc02g091410.2, Solyc02g091550.1, Solyc02g091670.1, Solyc02g091970.2, Solyc02g092220.1, Solyc02g092430.1, Solyc02g092740.1,
Solyc02g092990.1, Solyc02g093060.2, Solyc02g093830.2, Solyc02g093910.2, Solyc02g094580.2, Solyc03g006310.2, Solyc03g007590.2, Solyc03g007740.2, Solyc03g007970.1, Solyc03g025180.2, Solyc03g026020.2, Solyc03g031950.1, Solyc03g032020.2, Solyc03g032060.1, Solyc03g034270.2, Solyc03g043880.2, Solyc03g043910.2, Solyc03g045050.2, Solyc03g058390.1, Solyc03g063080.1, Solyc03g063510.1, Solyc03g064040.1, Solyc03g078290.2, Solyc03g082410.2, Solyc03g083210.2,
Solyc03g093990.2, Solyc03g095330.2, Solyc03g098200.2, Solyc03g098340.2, Solyc03g111020.2, Solyc03g111150.2, Solyc03g111210.2, Solyc03g111320.1, Solyc03g112050.2, Solyc03g112820.2, Solyc03g113230.1, Solyc03g113630.2, Solyc03g113650.2, Solyc03g113670.2, Solyc03g115490.1, Solyc03g115740.1, Solyc03g116720.1, Solyc03g116900.2, Solyc03g117030.1, Solyc03g117100.2, Solyc03g117730.2, Solyc03g118240.2, Solyc03g118320.1, Solyc03g118910.1, Solyc03g119360.2,
Solyc03g119460.2, Solyc03g119590.1, Solyc03g119950.1, Solyc03g120140.2, Solyc03g120170.1, Solyc03g121380.2, Solyc03g121620.1, Solyc03g121960.2, Solyc03g122030.1, Solyc04g005270.1, Solyc04g007450.2, Solyc04g007640.2, Solyc04g007660.1, Solyc04g007740.1, Solyc04g008300.1, Solyc04g008790.1, Solyc04g009380.1, Solyc04g009980.2, Solyc04g010080.2, Solyc04g014270.2, Solyc04g016010.2, Solyc04g017710.2, Solyc04g039620.2, Solyc04g049360.2, Solyc04g050380.1,
Solyc04g050900.1, Solyc04g054170.2, Solyc04g055050.1, Solyc04g056350.1, Solyc04g071040.2, Solyc04g071920.1, Solyc04g072060.2, Solyc04g072230.2, Solyc04g072510.2, Solyc04g074550.2, Solyc04g074710.2, Solyc04g076220.2, Solyc04g076290.2, Solyc04g076940.2, Solyc04g077430.2, Solyc04g077670.2, Solyc04g078000.2, Solyc04g078490.1, Solyc04g079420.2, Solyc04g079570.1, Solyc04g079690.2, Solyc04g080450.1, Solyc04g080870.1, Solyc04g081440.2, Solyc04g081890.1,
Solyc04g082690.1, Solyc04g082750.2, Solyc04g082990.2, Solyc05g006640.2, Solyc05g007150.2, Solyc05g007250.2, Solyc05g007590.2, Solyc05g007600.1, Solyc05g008480.2, Solyc05g008630.2, Solyc05g008670.2, Solyc05g008870.2, Solyc05g009350.2, Solyc05g009850.2, Solyc05g010130.1, Solyc05g012130.2, Solyc05g012290.2, Solyc05g012460.2, Solyc05g012480.2, Solyc05g012940.2, Solyc05g013360.2, Solyc05g013700.2, Solyc05g013880.1, Solyc05g014320.2, Solyc05g014410.1,
Solyc05g018610.1, Solyc05g025570.1, Solyc05g044620.1, Solyc05g047670.1, Solyc05g050950.2, Solyc05g052170.2, Solyc05g052420.1, Solyc05g052850.2, Solyc05g053130.2, Solyc05g053250.2, Solyc05g053440.2, Solyc05g054070.2, Solyc05g054580.2, Solyc05g054730.2, Solyc05g054840.2, Solyc05g055110.2, Solyc05g055460.1, Solyc05g055690.1, Solyc06g005800.2, Solyc06g005860.1, Solyc06g007250.2, Solyc06g007380.1, Solyc06g007580.1, Solyc06g008210.2, Solyc06g008350.2,
Solyc06g009940.1, Solyc06g009950.1, Solyc06g010060.1, Solyc06g031680.2, Solyc06g036430.2, Solyc06g036600.1, Solyc06g036780.2, Solyc06g048530.2, Solyc06g048950.2, Solyc06g050950.2, Solyc06g052080.2, Solyc06g053420.2, Solyc06g053700.1, Solyc06g054220.2, Solyc06g054290.1, Solyc06g060260.2, Solyc06g062630.2, Solyc06g062990.1, Solyc06g063430.1, Solyc06g065020.2, Solyc06g066110.1, Solyc06g066670.2, Solyc06g067880.2, Solyc06g068400.2, Solyc06g069520.2,
Solyc06g069660.1, Solyc06g071030.2, Solyc06g071450.2, Solyc06g072260.1, Solyc06g072830.2, Solyc06g073300.1, Solyc06g074040.1, Solyc06g074050.1, Solyc06g074570.1, Solyc06g074610.1, Solyc06g075640.1, Solyc06g075800.1, Solyc06g076450.2, Solyc06g076790.1, Solyc06g076890.1, Solyc06g076900.2, Solyc06g082370.2, Solyc06g083120.1, Solyc06g083270.2, Solyc06g084510.2, Solyc07g005440.1, Solyc07g006790.2, Solyc07g007050.1, Solyc07g007840.1, Solyc07g008010.2,
Solyc07g008190.2, Solyc07g008530.1, Solyc07g015970.1, Solyc07g017930.1, Solyc07g019510.2, Solyc07g021570.1, Solyc07g040950.2, Solyc07g041070.2, Solyc07g041770.1, Solyc07g042460.1, Solyc07g045170.2, Solyc07g045440.1, Solyc07g049360.2, Solyc07g052310.1, Solyc07g054470.1, Solyc07g054810.1, Solyc07g054840.2, Solyc07g055100.2, Solyc07g055170.1, Solyc07g062450.2, Solyc07g063890.2, Solyc07g063900.2, Solyc07g064340.2, Solyc07g064520.2, Solyc07g065040.2,
Solyc07g065200.2, Solyc07g065670.1, Solyc07g065760.1, Solyc07g066190.1, Solyc08g005060.2, Solyc08g005930.1, Solyc08g006160.2, Solyc08g006520.1, Solyc08g007030.2, Solyc08g007320.2, Solyc08g007330.2, Solyc08g007770.2, Solyc08g008440.1, Solyc08g013800.2, Solyc08g013810.1, Solyc08g013820.2, Solyc08g023500.2, Solyc08g041890.2, Solyc08g045770.1, Solyc08g045880.1, Solyc08g060940.1, Solyc08g061240.1, Solyc08g061590.2, Solyc08g062140.1, Solyc08g065940.2,
Solyc08g065950.1, Solyc08g066130.1, Solyc08g066990.2, Solyc08g067050.2, Solyc08g067420.2, Solyc08g067430.2, Solyc08g074240.2, Solyc08g074380.1, Solyc08g074410.2, Solyc08g074570.1, Solyc08g075440.2, Solyc08g075930.2, Solyc08g076390.2, Solyc08g076730.2, Solyc08g077450.2, Solyc08g078150.1, Solyc08g078220.2, Solyc08g078320.2, Solyc08g078990.1, Solyc08g079550.1, Solyc08g079590.1, Solyc08g079700.1, Solyc08g082020.2, Solyc08g082270.2, Solyc08g082730.2,
Solyc08g083380.2, Solyc09g005700.2, Solyc09g005710.1, Solyc09g008140.2, Solyc09g008440.1, Solyc09g008470.2, Solyc09g008820.2, Solyc09g009140.2, Solyc09g009440.1, Solyc09g009630.2, Solyc09g009820.2, Solyc09g010140.1, Solyc09g010650.1, Solyc09g011150.1, Solyc09g018910.1, Solyc09g050100.1, Solyc09g055470.1, Solyc09g059310.2, Solyc09g059430.2, Solyc09g060090.2, Solyc09g064840.2, Solyc09g065160.2, Solyc09g074690.2, Solyc09g074890.1, Solyc09g075280.1,
Solyc09g075780.1, Solyc09g082310.1, Solyc09g082770.2, Solyc09g082960.1, Solyc09g089870.2, Solyc09g089940.1, Solyc09g090090.1, Solyc09g090340.1, Solyc09g091410.1, Solyc09g091420.2, Solyc09g092240.2, Solyc10g005280.1, Solyc10g006070.2, Solyc10g006300.2, Solyc10g006490.2, Solyc10g007680.2, Solyc10g007940.1, Solyc10g008170.2, Solyc10g011880.1, Solyc10g012090.1, Solyc10g045270.1, Solyc10g045400.1, Solyc10g045730.1, Solyc10g047200.1, Solyc10g047210.1,
Solyc10g048060.1, Solyc10g051340.1, Solyc10g051390.1, Solyc10g054560.1, Solyc10g055390.1, Solyc10g055520.1, Solyc10g055700.1, Solyc10g055720.1, Solyc10g074650.1, Solyc10g076660.1, Solyc10g076730.1, Solyc10g078540.1, Solyc10g078660.1, Solyc10g078930.1, Solyc10g079100.1, Solyc10g079370.1, Solyc10g079510.1, Solyc10g079840.1, Solyc10g080110.1, Solyc10g080120.1, Solyc10g080440.1, Solyc10g081020.1, Solyc10g081080.1, Solyc10g081590.1, Solyc10g081680.1,
Solyc10g081750.1, Solyc10g081900.1, Solyc10g081960.1, Solyc10g081970.1, Solyc10g083260.1, Solyc10g083760.1, Solyc10g083880.1, Solyc10g083920.1, Solyc10g083990.1, Solyc10g084100.1, Solyc10g084210.1, Solyc10g084550.1, Solyc10g084820.1, Solyc10g085410.1, Solyc10g085820.1, Solyc11g005550.1, Solyc11g005800.1, Solyc11g005910.1, Solyc11g005950.1, Solyc11g006190.1, Solyc11g006390.1, Solyc11g006700.1, Solyc11g006760.1, Solyc11g007080.1, Solyc11g007670.1,
Solyc11g007720.1, Solyc11g007840.1, Solyc11g008000.1, Solyc11g008100.1, Solyc11g008290.1, Solyc11g008360.1, Solyc11g008380.1, Solyc11g008550.1, Solyc11g008580.1, Solyc11g008780.1, Solyc11g010180.1, Solyc11g010190.1, Solyc11g010450.1, Solyc11g011010.1, Solyc11g011480.1, Solyc11g011960.1, Solyc11g012440.1, Solyc11g012720.1, Solyc11g013030.1, Solyc11g013190.1, Solyc11g013260.1, Solyc11g013270.1, Solyc11g013530.1, Solyc11g013550.1, Solyc11g018560.1,
Solyc11g019960.1, Solyc11g021140.1, Solyc11g021150.1, Solyc11g022390.1, Solyc11g027650.1, Solyc11g030570.1, Solyc11g030800.1, Solyc11g030900.1, Solyc11g040110.1, Solyc11g043180.1, Solyc11g044610.1, Solyc11g045020.1, Solyc11g045120.1, Solyc11g056350.1, Solyc11g056390.1, Solyc11g063480.1, Solyc11g063490.1, Solyc11g063510.1, Solyc11g063520.1, Solyc11g063630.1, Solyc11g065220.1, Solyc11g066020.1, Solyc11g066560.1, Solyc11g066730.1, Solyc11g066850.1,
Solyc11g067020.1, Solyc11g067090.1, Solyc11g068460.1, Solyc11g068830.1, Solyc11g068890.1, Solyc11g068900.1, Solyc11g069170.1, Solyc11g069460.1, Solyc11g069600.1, Solyc11g069940.1, Solyc11g070030.1, Solyc11g071660.1, Solyc11g071930.1, Solyc11g071950.1, Solyc11g072270.1, Solyc11g072820.1, Solyc11g073080.1, Solyc11g073190.1, Solyc11g073280.1, Solyc12g005330.1, Solyc12g005570.1, Solyc12g006010.1, Solyc12g006190.1, Solyc12g006210.1, Solyc12g006220.1,
Solyc12g007060.1, Solyc12g007110.1, Solyc12g007130.1, Solyc12g007200.1, Solyc12g008590.1, Solyc12g008780.1, Solyc12g009030.1, Solyc12g009120.1, Solyc12g009190.1, Solyc12g009610.1, Solyc12g010790.1, Solyc12g010890.1, Solyc12g010900.1, Solyc12g011460.1, Solyc12g013810.1, Solyc12g014190.1, Solyc12g014210.1, Solyc12g021320.1, Solyc12g027750.1, Solyc12g037970.1, Solyc12g038530.1, Solyc12g038700.1, Solyc12g042340.1, Solyc12g042900.1, Solyc12g044640.1,
Solyc12g049330.1, Solyc12g049470.1, Solyc12g055790.1, Solyc12g056340.1, Solyc12g056760.1, Solyc12g056830.1, Solyc12g057150.1, Solyc12g068080.1, Solyc12g070100.1, Solyc12g087790.1, Solyc12g087980.1, Solyc12g088290.1, Solyc12g088360.1, Solyc12g088450.1, Solyc12g089100.1, Solyc12g094480.1, Solyc12g094510.1, Solyc12g094590.1, Solyc12g096210.1, Solyc12g096420.1, Solyc12g096480.1, Solyc12g096500.1, Solyc12g096560.1, Solyc12g096590.1, Solyc12g096600.1,
Solyc12g096970.1, Solyc12g098500.1, Solyc12g098520.1, Solyc12g098670.1, Solyc12g099150.1, Solyc12g099280.1, Solyc12g099360.1, Solyc12g099610.1, Solyc12g099810.1, SWI3D, TCP15, TIP, VP2
